Organism: Rarobacter incanus. Proteins placed by automatic annotation (unreviewed entries).

Sub-pathway: L-histidine from 5-phospho-alpha-D-ribose 1-diphosphate
Step 1 of 9: ATP phosphoribosyltransferase (EC 2.4.2.17). Genes: hisG (FB389_0296, A0A542SM04)
  1-(5-phospho-beta-D-ribosyl)-ATP + diphosphate = 5-phospho-alpha-D-ribose 1-diphosphate + ATP [RHEA:18473]
Step 2 of 9: phosphoribosyl-ATP diphosphatase (EC 3.6.1.31). Genes: hisE (FB389_0295, A0A542SM15)
  1-(5-phospho-beta-D-ribosyl)-ATP + H2O = 1-(5-phospho-beta-D-ribosyl)-5'-AMP + diphosphate + H(+) [RHEA:22828]
Step 3 of 9: phosphoribosyl-AMP cyclohydrolase (EC 3.5.4.19); phosphoribosyl-ATP diphosphatase (EC 3.6.1.31). Genes: hisI (FB389_0269, A0A542SM45)
  1-(5-phospho-beta-D-ribosyl)-5'-AMP + H2O = 1-(5-phospho-beta-D-ribosyl)-5-[(5-phospho-beta-D-ribosylamino)methylideneamino]imidazole-4-carboxamide [RHEA:20049]
  1-(5-phospho-beta-D-ribosyl)-ATP + H2O = 1-(5-phospho-beta-D-ribosyl)-5'-AMP + diphosphate + H(+) [RHEA:22828]
Step 4 of 9: 1-(5-phosphoribosyl)-5-[(5-phosphoribosylamino)methylideneamino]imidazole-4-carboxamide isomerase (EC 5.3.1.16). Genes: hisA (FB389_0141, A0A542SLK1)
  1-(5-phospho-beta-D-ribosyl)-5-[(5-phospho-beta-D-ribosylamino)methylideneamino]imidazole-4-carboxamide = 5-[(5-phospho-1-deoxy-D-ribulos-1-ylimino)methylamino]-1-(5-phospho-beta-D-ribosyl)imidazole-4-carboxamide [RHEA:15469]
Step 5 of 9: imidazole glycerol-phosphate synthase (EC 4.3.2.10). Genes: hisF (FB389_0268, A0A542SN15)
  5-[(5-phospho-1-deoxy-D-ribulos-1-ylimino)methylamino]-1-(5-phospho-beta-D-ribosyl)imidazole-4-carboxamide + L-glutamine = D-erythro-1-(imidazol-4-yl)glycerol 3-phosphate + 5-amino-1-(5-phospho-beta-D-ribosyl)imidazole-4-carboxamide + L-glutamate + H(+) [RHEA:24793]
Step 5 of 9: imidazole glycerol-phosphate synthase (EC 4.3.2.10); glutaminase (EC 3.5.1.2). Genes: hisH (FB389_0140, A0A542SLL5)
  5-[(5-phospho-1-deoxy-D-ribulos-1-ylimino)methylamino]-1-(5-phospho-beta-D-ribosyl)imidazole-4-carboxamide + L-glutamine = D-erythro-1-(imidazol-4-yl)glycerol 3-phosphate + 5-amino-1-(5-phospho-beta-D-ribosyl)imidazole-4-carboxamide + L-glutamate + H(+) [RHEA:24793]
  L-glutamine + H2O = L-glutamate + NH4(+) [RHEA:15889]
Step 6 of 9: imidazoleglycerol-phosphate dehydratase (EC 4.2.1.19). Genes: hisB (FB389_0138, A0A542SLK3)
  D-erythro-1-(imidazol-4-yl)glycerol 3-phosphate = 3-(imidazol-4-yl)-2-oxopropyl phosphate + H2O [RHEA:11040]
Step 7 of 9: histidinol-phosphate transaminase (EC 2.6.1.9). Genes: hisC (FB389_0137, A0A542SLK0)
  L-histidinol phosphate + 2-oxoglutarate = 3-(imidazol-4-yl)-2-oxopropyl phosphate + L-glutamate [RHEA:23744]
Step 8 of 9: histidinol-phosphatase (EC 3.1.3.15). Genes: FB389_0850 (A0A542SNI7)
  L-histidinol phosphate + H2O = L-histidinol + phosphate [RHEA:14465]
Step 9 of 9: histidinol dehydrogenase (EC 1.1.1.23). Genes: hisD (FB389_0136, A0A542SLK2)
  L-histidinol + 2 NAD(+) + H2O = L-histidine + 2 NADH + 3 H(+) [RHEA:20641]

Pathway: L-histidine biosynthesis (amino-acid biosynthesis) in Rarobacter incanus.
